Organism: Cryptococcus deneoformans JEC21. Proteins placed by automatic annotation (unreviewed entries).

Sub-pathway: dimethylallyl diphosphate from isopentenyl diphosphate
Step 1 of 1: isopentenyl-diphosphate Delta-isomerase (EC 5.3.3.2). Genes: CNA02550 (Q5KPJ7)
  isopentenyl diphosphate = dimethylallyl diphosphate [RHEA:23284]

Pathway: dimethylallyl diphosphate biosynthesis (isoprenoid biosynthesis) in Cryptococcus deneoformans JEC21.
